Organism: Mixta intestinalis. Proteins placed by automatic annotation (unreviewed entries).

Member: glucose-1-phosphate adenylyltransferase (EC 2.7.7.27). Genes: glgC (C7M51_03801, A0A6P1Q5G0)
  alpha-D-glucose 1-phosphate + ATP + H(+) = ADP-alpha-D-glucose + diphosphate [RHEA:12120]
Member: starch synthase (EC 2.4.1.21). Genes: glgA (C7M51_03802, A0A6P1Q6L9)
  [(1->4)-alpha-D-glucosyl](n) + ADP-alpha-D-glucose = [(1->4)-alpha-D-glucosyl](n+1) + ADP + H(+) [RHEA:18189]
Other members. Genes: glgB (C7M51_03799, A0A6P1Q4Y3)

Pathway: glycogen biosynthesis (glycan biosynthesis) in Mixta intestinalis.
